Potri.001G120000 targets
Populus trichocarpa, PlantRegMap

Method: promoter scan with the factor's binding motif, no further support

Genes with the motif in their promoter (444):
Potri.001G025900, Potri.001G042600, Potri.001G048700, Potri.001G048800, Potri.001G052900, Potri.001G058400, Potri.001G071700, Potri.001G099500, Potri.001G101300, Potri.001G104200, Potri.001G119000, Potri.001G122100, Potri.001G123500, Potri.001G126500, Potri.001G132500, Potri.001G136100, Potri.001G155700, Potri.001G156000, Potri.001G158700, Potri.001G187500, Potri.001G210600, Potri.001G223300, Potri.001G223400, Potri.001G231300, Potri.001G252300,
Potri.001G265700, Potri.001G270700, Potri.001G304200, Potri.001G307500, Potri.001G321500, Potri.001G325100, Potri.001G330000, Potri.001G335800, Potri.001G341700, Potri.001G368000, Potri.001G383100, Potri.001G386800, Potri.001G393900, Potri.001G411800, Potri.001G420800, Potri.001G430700, Potri.001G436100, Potri.001G453500, Potri.001G462900, Potri.001G465200, Potri.002G009000, Potri.002G021500, Potri.002G034600, Potri.002G038400, Potri.002G063800,
Potri.002G067500, Potri.002G076500, Potri.002G076600, Potri.002G081100, Potri.002G083600, Potri.002G087200, Potri.002G098600, Potri.002G109800, Potri.002G111700, Potri.002G121100, Potri.002G122200, Potri.002G139300, Potri.002G144600, Potri.002G150000, Potri.002G158600, Potri.002G162000, Potri.002G166400, Potri.002G170300, Potri.002G175100, Potri.002G182400, Potri.002G187400, Potri.002G198600, Potri.002G200900, Potri.002G215500, Potri.002G225100,
Potri.002G237500, Potri.002G239100, Potri.002G241600, Potri.002G246600, Potri.002G254000, Potri.002G259000, Potri.003G021000, Potri.003G022800, Potri.003G050700, Potri.003G056000, Potri.003G059600, Potri.003G061600, Potri.003G062100, Potri.003G062300, Potri.003G078800, Potri.003G081000, Potri.003G082400, Potri.003G086800, Potri.003G097800, Potri.003G111100, Potri.003G115600, Potri.003G127100, Potri.003G136700, Potri.003G165800, Potri.003G169100,
Potri.003G213100, Potri.004G001100, Potri.004G051800, Potri.004G052500, Potri.004G063800, Potri.004G066300, Potri.004G070300, Potri.004G072300, Potri.004G083400, Potri.004G090600, Potri.004G112600, Potri.004G113100, Potri.004G113200, Potri.004G113300, Potri.004G123600, Potri.004G151500, Potri.004G156300, Potri.004G168000, Potri.004G188100, Potri.004G200500, Potri.004G207300, Potri.004G230600, Potri.004G235700, Potri.004G235800, Potri.005G002100,
Potri.005G014400, Potri.005G015800, Potri.005G019200, Potri.005G071800, Potri.005G087200, Potri.005G094400, Potri.005G104900, Potri.005G120800, Potri.005G126700, Potri.005G132000, Potri.005G146700, Potri.005G147100, Potri.005G151800, Potri.005G167600, Potri.005G170200, Potri.005G183900, Potri.005G184100, Potri.005G229400, Potri.005G235700, Potri.005G235800, Potri.005G238100, Potri.005G241300, Potri.005G244900, Potri.005G248100, Potri.005G249600,
Potri.005G250700, Potri.005G252600, Potri.005G255600, Potri.005G257400, Potri.006G011000, Potri.006G029400, Potri.006G049600, Potri.006G052600, Potri.006G070800, Potri.006G086500, Potri.006G087300, Potri.006G091600, Potri.006G101400, Potri.006G105100, Potri.006G119300, Potri.006G123600, Potri.006G158700, Potri.006G175500, Potri.006G197900, Potri.006G201500, Potri.006G201800, Potri.006G212400, Potri.006G214500, Potri.006G224600, Potri.006G245600,
Potri.006G252800, Potri.006G253000, Potri.006G254700, Potri.006G260000, Potri.006G266100, Potri.006G278400, Potri.007G003200, Potri.007G011000, Potri.007G018100, Potri.007G037500, Potri.007G079800, Potri.007G086000, Potri.007G088800, Potri.007G113200, Potri.008G019500, Potri.008G021700, Potri.008G037200, Potri.008G049200, Potri.008G051800, Potri.008G069700, Potri.008G088300, Potri.008G092500, Potri.008G096500, Potri.008G096600, Potri.008G096700,
Potri.008G098100, Potri.008G106600, Potri.008G130400, Potri.008G134800, Potri.008G135100, Potri.008G139700, Potri.008G141000, Potri.008G160500, Potri.008G168400, Potri.008G180100, Potri.008G204000, Potri.008G205300, Potri.008G206800, Potri.008G209600, Potri.008G217500, Potri.008G223700, Potri.009G011600, Potri.009G025300, Potri.009G037600, Potri.009G052600, Potri.009G082600, Potri.009G083600, Potri.009G089100, Potri.009G098400, Potri.009G099500,
Potri.009G101900, Potri.009G126600, Potri.009G126800, Potri.009G137700, Potri.009G154900, Potri.009G169100, Potri.010G003000, Potri.010G031900, Potri.010G036000, Potri.010G037200, Potri.010G037300, Potri.010G037500, Potri.010G040500, Potri.010G043700, Potri.010G052700, Potri.010G061200, Potri.010G068700, Potri.010G069700, Potri.010G077900, Potri.010G078000, Potri.010G089200, Potri.010G093400, Potri.010G094500, Potri.010G096500, Potri.010G107200,
Potri.010G116900, Potri.010G128700, Potri.010G157800, Potri.010G168700, Potri.010G169800, Potri.010G186800, Potri.010G190100, Potri.010G190900, Potri.010G202000, Potri.010G206600, Potri.010G217900, Potri.010G218700, Potri.010G254900, Potri.011G008800, Potri.011G009500, Potri.011G017900, Potri.011G025100, Potri.011G037400, Potri.011G037600, Potri.011G042900, Potri.011G044400, Potri.011G048600, Potri.011G057800, Potri.011G066300, Potri.011G077700,
Potri.011G083900, Potri.011G092800, Potri.011G098300, Potri.011G105600, Potri.011G110900, Potri.011G117300, Potri.011G129400, Potri.011G140900, Potri.011G142200, Potri.011G162800, Potri.011G163300, Potri.011G168900, Potri.012G004100, Potri.012G004900, Potri.012G015100, Potri.012G015300, Potri.012G029100, Potri.012G042300, Potri.012G060000, Potri.012G064000, Potri.012G064700, Potri.012G067100, Potri.012G088400, Potri.012G097800, Potri.012G116800,
Potri.012G118000, Potri.012G134100, Potri.012G134800, Potri.013G003900, Potri.013G015100, Potri.013G045600, Potri.013G052500, Potri.013G056400, Potri.013G062000, Potri.013G065100, Potri.013G070900, Potri.013G079200, Potri.013G104200, Potri.013G117000, Potri.013G151300, Potri.013G151400, Potri.014G016900, Potri.014G042800, Potri.014G052900, Potri.014G056700, Potri.014G066300, Potri.014G067900, Potri.014G072600, Potri.014G090600, Potri.014G098400,
Potri.014G103100, Potri.014G103500, Potri.014G112000, Potri.014G113100, Potri.014G113400, Potri.014G114800, Potri.014G114900, Potri.014G121700, Potri.014G131500, Potri.014G146800, Potri.014G149800, Potri.014G152700, Potri.014G164000, Potri.014G187800, Potri.014G188700, Potri.014G189700, Potri.014G195800, Potri.015G003800, Potri.015G004200, Potri.015G045000, Potri.015G060000, Potri.015G060900, Potri.015G066900, Potri.015G099000, Potri.015G105800,
Potri.015G123000, Potri.015G123500, Potri.015G143900, Potri.016G008300, Potri.016G015600, Potri.016G017100, Potri.016G018200, Potri.016G041600, Potri.016G055300, Potri.016G076100, Potri.016G077300, Potri.016G114400, Potri.016G143600, Potri.016G143700, Potri.017G007300, Potri.017G012600, Potri.017G020300, Potri.017G020800, Potri.017G021400, Potri.017G021800, Potri.017G031100, Potri.017G056100, Potri.017G057900, Potri.017G062400, Potri.017G065300,
Potri.017G069800, Potri.017G071700, Potri.017G082300, Potri.017G091800, Potri.017G099500, Potri.017G122700, Potri.017G142400, Potri.018G007500, Potri.018G007600, Potri.018G007800, Potri.018G017300, Potri.018G048400, Potri.018G052500, Potri.018G057800, Potri.018G062500, Potri.018G075200, Potri.018G075400, Potri.018G079400, Potri.018G090600, Potri.018G105100, Potri.018G105200, Potri.018G107300, Potri.018G116700, Potri.018G117200, Potri.018G118100,
Potri.018G152300, Potri.019G002200, Potri.019G003200, Potri.019G003400, Potri.019G003500, Potri.019G003600, Potri.019G009800, Potri.019G011000, Potri.019G020700, Potri.019G026200, Potri.019G029500, Potri.019G038700, Potri.019G046500, Potri.019G053300, Potri.019G073000, Potri.019G090700, Potri.019G090800, Potri.019G093800, Potri.019G099800, Potri.019G101400, Potri.019G121800, Potri.019G129800, Potri.T013100, Potri.T014600, Potri.T036200,
Potri.T037500, Potri.T046500, Potri.T047000, Potri.T047100, Potri.T058500, Potri.T068300, Potri.T068400, Potri.T080100, Potri.T102900, Potri.T109300, Potri.T109400, Potri.T112900, Potri.T119700, Potri.T152200, Potri.T153000, Potri.T166500, Potri.T175900, Potri.T178900, Potri.T180900
